Organism: Lolium perenne
Source: MapMan bin assignment (PLAZA 5.0)

Reductase (2):
V3.Lp_chr6_0G17138 V3.Lp_chr7_0.1G5118

Nitrite reductase (1):
V3.Lp_chr6_0G16790

MapMan bin: Nutrient uptake > nitrogen assimilation > nitrate assimilation
Identifier: 25.1.3
Parent bin: Nutrient uptake > nitrogen assimilation
Child terms with annotated genes: Nutrient uptake > nitrogen assimilation > nitrate assimilation > nitrate reductase (2); Nutrient uptake > nitrogen assimilation > nitrate assimilation > nitrite reductase (1)
